Organism: Pongo abelii. Proteins placed by automatic annotation (unreviewed entries).

Sub-pathway: GDP-L-fucose from GDP-alpha-D-mannose
Step 1 of 2: GDP-mannose 4,6-dehydratase (EC 4.2.1.47). Genes: GMDS (H2PHR0)
  GDP-alpha-D-mannose = GDP-4-dehydro-alpha-D-rhamnose + H2O [RHEA:23820]
Step 2 of 2: GDP-L-fucose synthase (EC 1.1.1.271). Genes: GFUS (A0A2J8RHF8)
  GDP-beta-L-fucose + NADP(+) = GDP-4-dehydro-alpha-D-rhamnose + NADPH + H(+) [RHEA:18885]

Pathway: GDP-L-fucose biosynthesis via de novo pathway (nucleotide-sugar biosynthesis) in Pongo abelii.
